Alternate Carbon Metabolism in Cohaesibacter marisflavi CGMCC 1 9157
Subsystem of EMBL GEMs Cohaesibacter marisflavi CGMCC 1 9157, a genome-scale metabolic model of Cohaesibacter marisflavi CGMCC 1 9157. It holds 121 reactions and 139 genes.
The model file names no subsystems; reactions are grouped by the subsystem or pathway that their identifiers have in BiGG, VMH, KEGG or MetaCyc, so a group may be only a fragment of its pathway.

1. S-Propane-1,2-diol facilitated transport (12PPDt)
   (S)-Propane-1,2-diol [extracellular space] <-> (S)-Propane-1,2-diol [cytosol]
   Genes: WP_090070711.1

2. Lacaldehyde reductase (S-propane-1,2-diol forming) (LCARS), EC 1.1.1.77
   H+ + L-Lactaldehyde + NADH <-> (S)-Propane-1,2-diol + NAD+  (cytosol)
   Genes: WP_090068899.1 or WP_090075428.1

3. 2hh24dd hydratase (2HH24DDH1)
   H2O + 2-Hydroxyhepta-2-4-dienedioate -> 2,4-Dihydroxyhept-2-enedioate  (cytosol)
   Genes: WP_090074764.1

4. 2,4-dihydroxyhept-2-ene-1,7-dioic acid aldolase (DHEDAA), EC 4.1.2.52
   2,4-Dihydroxyhept-2-enedioate -> Pyruvate + Succinic semialdehyde  (cytosol)
   Genes: WP_090074765.1 or (WP_090071239.1 and WP_090074765.1)

5. 2-dehydro-3-deoxy-6-phosphogalactonate aldolase (DDPGALA), EC 4.1.2.55
   2-Dehydro-3-deoxy-D-galactonate 6-phosphate <-> Glyceraldehyde 3-phosphate + Pyruvate  (cytosol)
   Genes: WP_090069601.1

6. 3-hydroxycinnamate hydroxylase (3HCINNMH), EC 1.14.13.127
   3-hydroxycinnamic acid + H+ + NADH + O2 -> 2,3-dihydroxicinnamic acid + H2O + NAD+  (cytosol)
   Genes: WP_090074770.1

7. 2,3-dihydroxycinnamate 1,2-dioxygenase (DHCINDO), EC 1.13.11.16
   2,3-dihydroxicinnamic acid + O2 -> H+ + 2-hydroxy-6-ketononatrienedioate  (cytosol)

8. 2-hydroxy-6-ketononotrienedioate hydrolase (HKNTDH), EC 3.7.1.14
   H2O + 2-hydroxy-6-ketononatrienedioate -> Fumarate + H+ + 2-Oxopent-4-enoate  (cytosol)
   Genes: WP_090073125.1 or WP_090074895.1

9. 2-oxopent-4-enoate hydratase (OP4ENH), EC 4.2.1.80
   H2O + 2-Oxopent-4-enoate -> 4-Hydroxy-2-oxopentanoate  (cytosol)
   Genes: WP_090074764.1

10. 4-hydroxy-2-oxopentanoate aldolase (HOPNTAL), EC 4.1.3.39
   4-Hydroxy-2-oxopentanoate -> Acetaldehyde + Pyruvate  (cytosol)

11. Aldehyde dehydrogenase (acetaldehyde, NAD) (ALDD2x), EC 1.2.1.5
   Acetaldehyde + H2O + NAD+ -> Acetate + 2 H+ + NADH  (cytosol)
   Genes: WP_090069439.1 or WP_090073984.1 or WP_090075152.1

12. Aldehyde dehydrogenase (acetaldehyde, NADP) (ALDD2y), EC 1.2.1.5
   Acetaldehyde + H2O + NADP+ -> Acetate + 2 H+ + NADPH  (cytosol)
   Genes: WP_090075152.1

13. 5-dehydro-D-gluconate reductase (5DGLCNR), EC 1.1.1.69
   5-Dehydro-D-gluconate + H+ + NADPH <-> D-Gluconate + NADP+  (cytosol)
   Genes: WP_090075482.1

14. Gluconokinase (GNK), EC 2.7.1.12
   ATP + D-Gluconate -> 6-Phospho-D-gluconate + ADP + H+  (cytosol)
   Genes: WP_090075307.1 or WP_090075335.1

15. Arabinose-5-phosphate isomerase (A5PISO), EC 5.3.1.13
   D-Ribulose 5-phosphate <-> D-Arabinose 5-phosphate  (cytosol)
   Genes: WP_090073212.1

16. N-acetylmuramate 6-phosphate hydrolase (ACM6PH), EC 4.2.1.126
   N-acetylmuramate 6-phosphate + H2O -> N-Acetyl-D-glucosamine 6-phosphate + D-Lactate  (cytosol)
   Genes: WP_090075279.1

17. N-acetylglucosamine-6-phosphate deacetylase (AGDC), EC 3.5.1.25
   N-Acetyl-D-glucosamine 6-phosphate + H2O -> Acetate + D-Glucosamine 6-phosphate  (cytosol)
   Genes: WP_090068304.1 or WP_090068889.1

18. N-Acetylneuraminate lyase (ACNML), EC 4.1.3.3
   N-Acetylneuraminate -> N-Acetyl-D-mannosamine + Pyruvate  (cytosol)
   Genes: WP_090072757.1

19. Adenosine hydrolase (ADNUC), EC 3.2.2.8
   Adenosine + H2O -> Adenine + D-Ribose  (cytosol)
   Genes: WP_090069968.1

20. Ribokinase (RBK), EC 2.7.1.15
   ATP + D-Ribose -> ADP + H+ + Alpha-D-Ribose 5-phosphate  (cytosol)
   Genes: WP_090069132.1 or WP_090074458.1 or WP_090074521.1 or WP_090074789.1 or WP_090075411.1

21. Phosphopentomutase (PPM), EC 5.4.2, 5.4.2.2, 5.4.2.7
   Alpha-D-Ribose 1-phosphate <-> Alpha-D-Ribose 5-phosphate  (cytosol)
   Genes: WP_090067777.1 or WP_090069806.1

22. Alcohol dehydrogenase (glycerol) (ALCD19), EC 1.1.1.72
   D-Glyceraldehyde + H+ + NADH <-> Glycerol + NAD+  (cytosol)
   Genes: WP_090075362.1

23. Glycerol kinase (GLYK), EC 2.7.1.30
   ATP + Glycerol -> ADP + Glycerol 3-phosphate + H+  (cytosol)
   Genes: WP_090072246.1 or WP_090072459.1

24. Glycerol-3-phosphate dehydrogenase (NADP) (G3PD2), EC 1.1.1.94
   Glycerol 3-phosphate + NADP+ <-> Dihydroxyacetone phosphate + H+ + NADPH  (cytosol)
   Genes: WP_090071064.1

25. Alkaline phosphatase (ALKP), EC 3.1.3.2
   Dihydroxyacetone phosphate + H2O -> Dihydroxyacetone + Phosphate  (cytosol)
   Genes: WP_090073457.1

26. L-fuculose 1-phosphate aldolase (FCLPA), EC 4.1.2.17
   L-Fuculose 1-phosphate <-> Dihydroxyacetone phosphate + L-Lactaldehyde  (cytosol)
   Genes: WP_090068972.1 or WP_090072773.1

27. Rhamnulose-1-phosphate aldolase (RMPA), EC 4.1.2.19
   L-Rhamnulose 1-phosphate <-> Dihydroxyacetone phosphate + L-Lactaldehyde  (cytosol)
   Genes: WP_090075198.1

28. Lactaldehyde dehydrogenase (LCADi), EC 1.2.1.22
   H2O + L-Lactaldehyde + NAD+ -> 2 H+ + L-Lactate + NADH  (cytosol)
   Genes: WP_090067911.1 or WP_090075152.1 or WP_090075362.1

29. Aldehyde dehydrogenase (propanal, NADP) (ALDD3y)
   H2O + NADP+ + Propanal -> 2 H+ + NADPH + Propionate (n-C3:0)  (cytosol)
   Genes: WP_090075152.1

30. Acetate-CoA ligase (ADP-forming) (ACCOAL), EC 6.2.1.13
   ATP + CoA + Propionate (n-C3:0) -> ADP + Phosphate + Propanoyl-CoA  (cytosol)
   Genes: WP_090072298.1

31. Propanoyl-CoA: succinate CoA-transferase (PPCSCT), EC 2.8.3.1
   Propanoyl-CoA + Succinate -> Propionate (n-C3:0) + Succinyl-CoA  (cytosol)
   Genes: WP_090068073.1

32. Propionate kinase (PPAKr), EC 2.7.2.15
   ADP + Propanoyl phosphate <-> ATP + Propionate (n-C3:0)  (cytosol)
   Genes: WP_090069139.1

33. Methylmalonyl-CoA mutase (MMM)
   Succinyl-CoA -> (S)-Methylmalonyl-CoA  (cytosol)
   Genes: WP_090074132.1

34. Methylmalonyl-CoA epimerase (MME), EC 5.1.99.1
   (R)-Methylmalonyl-CoA <-> (S)-Methylmalonyl-CoA  (cytosol)
   Genes: WP_090072179.1

35. Methylmalonyl-CoA mutase (MMM2), EC 5.4.99.2
   Succinyl-CoA -> (R)-Methylmalonyl-CoA  (cytosol)
   Genes: WP_090074132.1 or (WP_090068107.1 and WP_090068109.1)

36. Phosphate acetyltransferase (PTA2), EC 2.3.1.8
   Phosphate + Propanoyl-CoA -> CoA + Propanoyl phosphate  (cytosol)
   Genes: WP_090075147.1

37. Allantoate amidohydrolase (ALLTAMH), EC 3.5.3.9
   Allantoate + 2 H+ + 2 H2O -> CO2 + 2 Ammonium + (-)-Ureidoglycolate  (cytosol)
   Genes: WP_090067711.1 or WP_090068568.1

38. Altronate hydrolase (ALTRH), EC 4.2.1.7
   D-Altronate -> 2-Dehydro-3-deoxy-D-gluconate + H2O  (cytosol)
   Genes: WP_090072732.1 or WP_090073485.1

39. 2-dehydro-3-deoxygluconokinase (DDGLK), EC 2.7.1.45
   2-Dehydro-3-deoxy-D-gluconate + ATP -> 2-Dehydro-3-deoxy-D-gluconate 6-phosphate + ADP + H+  (cytosol)
   Genes: WP_090075268.1

40. L-fucose isomerase (ARABDI), EC 5.3.1.3
   D Arabinose <-> D-Ribulose  (cytosol)
   Genes: WP_090072533.1

41. L-arabinose isomerase (ARAI), EC 5.3.1.4
   L-Arabinose <-> L-Ribulose  (cytosol)
   Genes: WP_090075285.1

42. L-ribulokinase (L-ribulose) (RBK_L1), EC 2.7.1.16
   ATP + L-Ribulose -> ADP + H+ + L-Ribulose 5-phosphate  (cytosol)
   Genes: WP_090075262.1 or WP_090075307.1

43. L-ribulose-phosphate 4-epimerase (RBP4E), EC 5.1.3.4
   L-Ribulose 5-phosphate <-> D-Xylulose 5-phosphate  (cytosol)
   Genes: WP_090075264.1

44. 3,5-cyclic-nucleotide phosphodiesterase (CDGUNPD)
   H2O + Cyclic diguanosine monophosphate -> H+ + 5-Phosphoguanylyl(3->5)guanosine  (cytosol)
   Genes: WP_090067978.1 or WP_090069017.1 or WP_090069022.1 or WP_090069568.1 or WP_090071702.1 or WP_090073060.1

45. Cytidine hydrolase (CYTDH), EC 3.2.2.8
   Cytidine + H2O -> Cytosine + D-Ribose  (cytosol)
   Genes: WP_090069968.1 or WP_090074784.1

46. Deoxyribokinase (DRBK), EC 2.7.1.15
   ATP + Deoxyribose -> 2-Deoxy-D-ribose 5-phosphate + ADP + H+  (cytosol)
   Genes: WP_090074789.1 or WP_090075058.1

47. Deoxyribose-phosphate aldolase (DRPA), EC 4.1.2.4
   2-Deoxy-D-ribose 5-phosphate -> Acetaldehyde + Glyceraldehyde 3-phosphate  (cytosol)
   Genes: WP_090069802.1 or WP_090075064.1

48. Phosphopentomutase 2 (deoxyribose) (PPM2), EC 5.4.2.7
   2-Deoxy-D-ribose 1-phosphate <-> 2-Deoxy-D-ribose 5-phosphate  (cytosol)
   Genes: WP_090069806.1

49. D(-)-tartrate dehydratase (DTARTD), EC 4.2.1.81
   D-tartrate -> H2O + Oxaloacetate  (cytosol)
   Genes: WP_090068713.1

50. L-fucose isomerase (FCI), EC 5.3.1.3
   L-Fucose <-> L-fuculose  (cytosol)
   Genes: WP_090073567.1

51. L-fuculokinase (FCLK), EC 2.7.1.51
   ATP + L-fuculose -> ADP + L-Fuculose 1-phosphate + H+  (cytosol)

52. Fructose-1-phosphate kinase (FRUK), EC 2.7.1.56
   ATP + D-Fructose 1-phosphate -> ADP + D-Fructose 1,6-bisphosphate + H+  (cytosol)
   Genes: WP_090069572.1

53. Fructoselysine 3-epimerase (FRULYSE)
   Psicoselysine <-> Fructoselysine  (cytosol)
   Genes: WP_090074718.1

54. Fructoselysine Kinase (FRULYSK)
   ATP + Fructoselysine -> ADP + Fructoselysine Phosphate + H+  (cytosol)
   Genes: WP_090071158.1

55. Fructoselysine phosphate deglycase (FRULYSDG)
   Fructoselysine Phosphate + H2O <-> D-Glucose 6-phosphate + L-Lysine  (cytosol)
   Genes: WP_090071156.1 or WP_090075219.1

56. Phosphoglucomutase (PGMT), EC 5.4.2.5
   D-Glucose 1-phosphate <-> D-Glucose 6-phosphate  (cytosol)
   Genes: WP_090067777.1 or WP_090070581.1 or WP_090070948.1

57. Glycerol-2-phosphate phosphatase (G2PP), EC 3.1.3.19
   Glycerol 2-phosphate + H2O -> Glycerol + Phosphate  (cytosol)
   Genes: WP_090073249.1

58. Galactarate dehydratase (GALCTD), EC 4.2.1.42
   D-Galactarate -> 5-Dehydro-4-deoxy-D-glucarate + H2O  (cytosol)
   Genes: WP_090071326.1 or WP_090073485.1

59. 5-dehydro-4-deoxyglucarate aldolase (GLCRAL), EC 4.1.2.20
   5-Dehydro-4-deoxy-D-glucarate -> 2-Hydroxy-3-oxopropanoate + Pyruvate  (cytosol)
   Genes: WP_090071324.1

60. Hydroxypyruvate isomerase (HPYRI), EC 5.3.1.22
   Hydroxypyruvate <-> 2-Hydroxy-3-oxopropanoate  (cytosol)
   Genes: WP_090074718.1

61. Tartronate semialdehyde reductase (TRSARr), EC 1.1.1.60
   2-Hydroxy-3-oxopropanoate + H+ + NADH <-> (R)-Glycerate + NAD+  (cytosol)
   Genes: WP_090071066.1 or WP_090074682.1

62. Galactonate dehydratase (GALCTND), EC 4.2.1.6
   D-Galactonate -> 2-Dehydro-3-deoxy-D-galactonate + H2O  (cytosol)
   Genes: WP_090069601.1 or WP_090075359.1

63. 2-dehydro-3-deoxygalactonokinase (DDGALK), EC 2.7.1.58
   2-Dehydro-3-deoxy-D-galactonate + ATP -> 2-Dehydro-3-deoxy-D-galactonate 6-phosphate + ADP + H+  (cytosol)
   Genes: WP_090069589.1 or WP_090075333.1

64. A-galactosidase (melibiose) (GALS3), EC 3.2.1.22
   H2O + Melibiose -> D-Galactose + D-Glucose  (cytosol)
   Genes: WP_090069228.1 or WP_090071200.1 or WP_090074796.1

65. Galactokinase (GALKr), EC 2.7.1.6
   ATP + D-Galactose <-> ADP + Alpha-D-Galactose 1-phosphate + H+  (cytosol)
   Genes: WP_090075257.1

66. UDPglucose--hexose-1-phosphate uridylyltransferase (UGLT), EC 2.7.7.12
   Alpha-D-Galactose 1-phosphate + UDPglucose <-> D-Glucose 1-phosphate + UDPgalactose  (cytosol)
   Genes: WP_090075258.1

67. UDPglucose 4-epimerase (UDPG4E), EC 5.1.3.2
   UDPglucose <-> UDPgalactose  (cytosol)
   Genes: WP_090071937.1 or WP_090071989.1 or WP_090075259.1

68. Xylose isomerase (XYLI2), EC 5.3.1.5
   D-Glucose <-> D-Fructose  (cytosol)
   Genes: WP_090073444.1

69. Hexokinase (D-fructose:ATP) (HEX7), EC 2.7.1.4
   ATP + D-Fructose -> ADP + D-Fructose 6-phosphate + H+  (cytosol)
   Genes: WP_090073607.1 or WP_090074977.1 or WP_090075228.1

70. Mannose-6-phosphate isomerase (MAN6PI), EC 5.3.1.8
   D-Mannose 6-phosphate <-> D-Fructose 6-phosphate  (cytosol)
   Genes: WP_090072871.1

71. Glucarate dehydratase (GLCRD), EC 4.2.1.40
   D-Glucarate -> 5-Dehydro-4-deoxy-D-glucarate + H2O  (cytosol)
   Genes: WP_090071079.1

72. Glucuronate isomerase (D-glucuronate) (GUI1), EC 5.3.1.12
   D-Glucuronate <-> D-Fructuronate  (cytosol)
   Genes: WP_090070329.1 or WP_090073471.1

73. Mannonate oxidoreductase (MANAO), EC 1.1.1.57
   D-Mannonate + NAD+ <-> D-Fructuronate + H+ + NADH  (cytosol)
   Genes: WP_090069225.1 or WP_090069483.1

74. Glucuronate isomerase (D-galacturonate) (GUI2), EC 5.3.1.12
   D-Galacturonate <-> D-Tagaturonate  (cytosol)
   Genes: WP_090070329.1 or WP_090073471.1

75. Tagaturonate reductase (TAGURr), EC 1.1.1.58
   D-Altronate + NAD+ <-> H+ + NADH + D-Tagaturonate  (cytosol)
   Genes: WP_090074152.1

76. Hexokinase (D-mannose:ATP) (HEX4), EC 2.7.1.7
   ATP + D-Mannose -> ADP + H+ + D-Mannose 6-phosphate  (cytosol)
   Genes: WP_090075228.1

77. Phosphomannomutase (PMANM), EC 5.4.2.8
   D-Mannose 1-phosphate <-> D-Mannose 6-phosphate  (cytosol)
   Genes: WP_090072878.1

78. Hydroxypyruvate reductase (NADH) (HPYRRx), EC 1.1.1.81
   H+ + Hydroxypyruvate + NADH -> (R)-Glycerate + NAD+  (cytosol)
   Genes: WP_090069529.1 or WP_090069845.1 or WP_090072478.1 or WP_090073299.1

79. Hydroxypyruvate reductase (NADPH) (HPYRRy), EC 1.1.1.81
   H+ + Hydroxypyruvate + NADPH -> (R)-Glycerate + NADP+  (cytosol)
   Genes: WP_090069845.1

80. L-idonate 5-dehydrogenase (IDOND), EC 1.1.1.366
   5-Dehydro-D-gluconate + H+ + NADH <-> L-Idonate + NAD+  (cytosol)
   Genes: WP_090075471.1

81. L-indonate 5-dehydrogenase (NADP) (IDOND2), EC 1.1.1.264
   5-Dehydro-D-gluconate + H+ + NADPH -> L-Idonate + NADP+  (cytosol)
   Genes: WP_090075471.1

82. Ketoinositol reductase (INOSR)
   Myo-Inositol + NADP+ <-> H+ + NADPH + 2-Inosose  (cytosol)
   Genes: WP_090074043.1 or WP_090074719.1

83. B-galactosidase (LACZpp), EC 3.2.1.23
   H2O + Lactose -> D-Galactose + D-Glucose  (periplasm)
   Genes: WP_090075478.1

84. Lyxose isomerase (LYXI), EC 5.3.1.-
   L-Lyxose -> L-Xylulose  (cytosol)
   Genes: WP_090075197.1

85. L-xylulokinase (XYLK2), EC 2.7.1.53
   ATP + L-Xylulose -> ADP + H+ + L-Xylulose 5-phosphate  (cytosol)
   Genes: WP_090075262.1

86. L-xylulose 5-phosphate 3-epimerase (X5PL3E), EC 5.1.3.22
   L-Xylulose 5-phosphate -> L-Ribulose 5-phosphate  (cytosol)
   Genes: WP_090075264.1

87. 2-methylcitrate dehydratase (MCITD), EC 4.2.1.79
   2-Methylcitrate -> Cis-2-Methylaconitate + H2O  (cytosol)

88. 2-methylisocitrate dehydratase (MICITDr), EC 4.2.1.99
   Cis-2-Methylaconitate + H2O <-> Methylisocitrate  (cytosol)
   Genes: WP_090074579.1

89. D-mannonate hydrolyase (MNNH), EC 4.2.1.8
   D-Mannonate -> 2-Dehydro-3-deoxy-D-gluconate + H2O  (cytosol)
   Genes: WP_090069246.1

90. 2-Oxobutanoate formate lyase (OBTFL), EC 2.3.1.54
   2-Oxobutanoate + CoA -> Formate + Propanoyl-CoA  (cytosol)
   Genes: WP_090067883.1 or (WP_090067883.1 and WP_090068897.1) or (WP_090071510.1 and WP_090072159.1)

91. Phenylacetate-CoA ligase (PACCOAL), EC 6.2.1.30
   ATP + CoA + Phenylacetic acid -> AMP + Phenylacetyl-CoA + Diphosphate  (cytosol)
   Genes: WP_090074964.1 or WP_090075394.1

92. Ring 1,2-phenylacetyl-CoA epoxidase (NADPH) (PACCOAE)
   H+ + NADPH + O2 + Phenylacetyl-CoA -> H2O + NADP+ + Ring 1,2-epoxyphenylacetyl-CoA  (cytosol)

93. Ring 1,2-epoxyphenylacetyl-CoA isomerase (oxepin-CoA forming) (REPHACCOAI)
   Ring 1,2-epoxyphenylacetyl-CoA <-> 2-oxepin-2(3H)-ylideneacetyl-CoA  (cytosol)
   Genes: WP_090075004.1

94. Oxepin-CoA hydrolase/ 3-oxo-5,6-dehydrosuberyl-CoA semialdehyde dehydrogenase (NADP+) (OXCOAHDH)
   2-oxepin-2(3H)-ylideneacetyl-CoA + 2 H2O + NADP+ -> 3-oxo-5,6-dehydrosuberyl-CoA + 2 H+ + NADPH  (cytosol)
   Genes: WP_090074962.1

95. 3-oxo-5,6-dehydrosuberyl-CoA thiolase (OXDHCOAT), EC 2.3.1.223
   3-oxo-5,6-dehydrosuberyl-CoA + CoA -> 2,3-dehydroadipyl-CoA + Acetyl-CoA  (cytosol)
   Genes: WP_090074955.1 and WP_090075004.1

96. 2,3-dehydroadipyl-CoA hydratase (DHACOAH), EC 4.2.1.17
   2,3-dehydroadipyl-CoA + H2O <-> (3S)-3-Hydroxyadipyl-CoA  (cytosol)
   Genes: WP_090070379.1

97. 3-hydroxyadipyl-CoA dehydrogenase (NAD+) (HADPCOADH3), EC 1.1.1.35
   (3S)-3-Hydroxyadipyl-CoA + NAD+ <-> H+ + NADH + 3-Oxoadipyl-CoA  (cytosol)

98. Acetyl-CoA:acetoacetyl-CoA transferase (ACACCT), EC 2.8.3.8
   Acetoacetate + Acetyl-CoA -> Acetoacetyl-CoA + Acetate  (cytosol)
   Genes: WP_090075252.1 and WP_090075253.1

99. Acetyl-CoA:butyrate-CoA transferase (BUTCT), EC 2.8.3.8
   Acetyl-CoA + Butyrate (n-C4:0) -> Acetate + Butanoyl-CoA  (cytosol)
   Genes: WP_090075252.1 and WP_090075253.1

100. Acetyl-CoA:hexanoate-CoA transferase (HXCT), EC 2.8.3.8
   Acetyl-CoA + Hexanoate (n-C6:0) -> Acetate + Hexanoyl-CoA (n-C6:0CoA)  (cytosol)
   Genes: WP_090075252.1 and WP_090075253.1

101. Phosphoglycolate phosphatase (PGLYCP), EC 3.1.3.18
   2-Phosphoglycolate + H2O -> Glycolate + Phosphate  (cytosol)
   Genes: WP_090067823.1 or WP_090068449.1 or WP_090068721.1 or WP_090072059.1 or WP_090072288.1 or WP_090073112.1

102. L-rhamnose isomerase (RMI), EC 5.3.1.14
   L-Rhamnose <-> L-Rhamnulose  (cytosol)
   Genes: WP_090075197.1

103. Rhamnulokinase (RMK), EC 2.7.1.5
   ATP + L-Rhamnulose -> ADP + H+ + L-Rhamnulose 1-phosphate  (cytosol)
   Genes: WP_090075196.1 or WP_090075434.1

104. Sucrose hydrolyzing enzyme (SUCR), EC 3.2.1.48
   H2O + Sucrose -> D-Fructose + D-Glucose  (cytosol)
   Genes: WP_090068267.1

105. Alpha,alpha-trehalase (TREH), EC 3.2.1.28
   H2O + Trehalose -> 2 D-Glucose  (cytosol)

106. Uridine hydrolase (URIH), EC 3.2.2.3
   H2O + Uridine -> D-Ribose + Uracil  (cytosol)
   Genes: WP_090069968.1 or WP_090074784.1

107. Xylose isomerase (XYLI1), EC 5.3.1.5
   D-Xylose <-> D-Xylulose  (cytosol)
   Genes: WP_090073444.1

108. Xylulokinase (XYLK), EC 2.7.1.17
   ATP + D-Xylulose -> ADP + H+ + D-Xylulose 5-phosphate  (cytosol)
   Genes: WP_090072019.1 or WP_090073446.1 or WP_090075262.1 or WP_090075307.1

109. Amylomaltase (maltotriose) (AMALT1), EC 2.4.1.25
   Maltose + Maltotriose -> D-Glucose + Maltotetraose  (cytosol)
   Genes: WP_090074738.1

110. Amylomaltase (maltotetraose) (AMALT2), EC 2.4.1.25
   Maltose + Maltotetraose -> D-Glucose + Maltopentaose  (cytosol)
   Genes: WP_090074738.1

111. Amylomaltase (maltopentaose) (AMALT3), EC 2.4.1.25
   Maltose + Maltopentaose -> D-Glucose + Maltohexaose  (cytosol)
   Genes: WP_090074738.1

112. Amylomaltase (maltohexaose) (AMALT4), EC 2.4.1.25
   Maltose + Maltohexaose -> D-Glucose + Maltoheptaose  (cytosol)
   Genes: WP_090074738.1

113. Maltodextrin glucosidase (maltoheptaose) (MLTG5), EC 3.2.1.20
   H2O + Maltoheptaose -> D-Glucose + Maltohexaose  (cytosol)
   Genes: WP_090068267.1 or WP_090069228.1

114. Maltodextrin glucosidase (maltohexaose) (MLTG4), EC 3.2.1.20
   H2O + Maltohexaose -> D-Glucose + Maltopentaose  (cytosol)
   Genes: WP_090068267.1 or WP_090069228.1

115. Maltodextrin glucosidase (maltopentaose) (MLTG3), EC 3.2.1.74
   H2O + Maltopentaose -> D-Glucose + Maltotetraose  (cytosol)
   Genes: WP_090068267.1 or WP_090069228.1

116. Maltodextrin glucosidase (maltotetraose) (MLTG2)
   H2O + Maltotetraose -> D-Glucose + Maltotriose  (cytosol)
   Genes: WP_090068267.1 or WP_090069228.1

117. Maltodextrin glucosidase (maltotriose) (MLTG1), EC 3.2.1.20
   H2O + Maltotriose -> D-Glucose + Maltose  (cytosol)
   Genes: WP_090068267.1 or WP_090069228.1

118. Gamma-glutamyl-gamma aminobutyric acid dehydrogenase (GGGABADr), EC 1.2.1.-
   Gamma-glutamyl-gamma-butyraldehyde + H2O + NADP+ <-> Gamma-glutamyl-gamma aminobutyric acid + 2 H+ + NADPH  (cytosol)

119. Gamma-glutamyl-gamma-aminobutyric acid hydrolase (GGGABAH), EC 3.5.1.94
   Gamma-glutamyl-gamma aminobutyric acid + H2O -> 4-Aminobutanoate + L-Glutamate  (cytosol)

120. Gamma glutamyl putrescine synthase (GGPTRCS), EC 6.3.1.11
   ATP + L-Glutamate + Putrescine -> ADP + Gamma-glutamyl-putrescine + H+ + Phosphate  (cytosol)
   Genes: WP_090070271.1

121. Gamma glutamyl putrescine oxidase (GGPTRCO)
   Gamma-glutamyl-putrescine + H2O + O2 -> Gamma-glutamyl-gamma-butyraldehyde + Hydrogen peroxide + Ammonium  (cytosol)
   Genes: WP_090070259.1